Pathway: Virion - Herpesvirus - Pongo abelii (Sumatran orangutan)
KEGG pathway pon03266
Organism: Pongo abelii (Sumatran orangutan) (Eukaryotes > Animals > Mammals > Primates)
The steps and any description are KEGG's general ones. This genome's genes are matched to them by orthology.
Class: Genetic Information Processing > Information processing in viruses

Genes:
  IDE (100434053): insulin-degrading enzyme isoform X1 [K01408; EC 3.4.24.56]
  TNFRSF14 (100437228): tumor necrosis factor receptor superfamily member 14 [K05152]
  NECTIN1 (100455807): nectin-1 isoform X1 [K06081]
  ITGA5 (100453984): integrin alpha-5 isoform X2 [K06484]
  ITGB3 (100445345): integrin beta-3 isoform X2 [K06493]
  NECTIN2 (100447663): nectin-2 [K06531]
  IGF2R (100432010): cation-independent mannose-6-phosphate receptor [K06564]
  PILRA (100449978): paired immunoglobulin-like type 2 receptor alpha isoform X2 [K15411]
